Organism: Ceratophyllum demersum
Source: MapMan bin assignment (PLAZA 5.0)

Component CstF77/Rna14 (1):
CDE09G0881

Component CstF64/Rna15 (2):
CDE04G2415 CDE07G0240

Component CstF50 (2):
CDE10G1159, CDE10G1173

Component ESP1 (2):
CDE06G1062, CDE02G4219

MapMan bin: RNA processing > RNA 3'-end processing > mRNA polyadenylation > Cleavage Stimulatory Factor (CstF) complex
Identifier: 16.3.1.3
Parent bin: RNA processing > RNA 3'-end processing > mRNA polyadenylation
Child terms with annotated genes: RNA processing > RNA 3'-end processing > mRNA polyadenylation > Cleavage Stimulatory Factor (CstF) complex > component CstF77/Rna14 (1); RNA processing > RNA 3'-end processing > mRNA polyadenylation > Cleavage Stimulatory Factor (CstF) complex > component CstF64/Rna15 (2); RNA processing > RNA 3'-end processing > mRNA polyadenylation > Cleavage Stimulatory Factor (CstF) complex > component CstF50 (2); RNA processing > RNA 3'-end processing > mRNA polyadenylation > Cleavage Stimulatory Factor (CstF) complex > component ESP1 (2)
